Glycerophospholipid metabolism - Marinitoga piezophila
KEGG pathway mpz00564
Organism: Marinitoga piezophila (Prokaryotes > Bacteria > Thermotogota > Marinitoga)
Projected from a reference pathway through KEGG orthologs, so not all of it need apply to this organism.
Class: Metabolism > Lipid metabolism

Reactions:
* Phosphatidate => CDP-diacylglycerol. CTP + Phosphatidate <=> Diphosphate + CDP-diacylglycerol (R01799, EC 2.7.7.41). Catalysed by phosphatidate cytidylyltransferase: Marpi_0074.
* sn-Glycero-3-phosphocholine => sn-Glycerol 3-phosphate + Choline. sn-Glycero-3-phosphocholine + H2O <=> Choline + sn-Glycerol 3-phosphate (R01030, EC 3.1.4.46). Catalysed by glycerophosphoryl diester phosphodiesterase: Marpi_0008.
* sn-Glycerol 3-phosphate <=> Glycerone phosphate. sn-Glycerol 3-phosphate + NAD+ <=> Glycerone phosphate + NADH + H+ (R00842, EC 1.1.1.94). Catalysed by glycerol-3-phosphate dehydrogenase (NAD(P)+): Marpi_0846.
* 1-Acyl-sn-glycerol 3-phosphate => Phosphatidate. Phosphatidate + CoA <=> 1-Acyl-sn-glycerol 3-phosphate + Acyl-CoA (R02241, EC 2.3.1.51). Catalysed by 1-acyl-sn-glycerol-3-phosphate acyltransferase: Marpi_1870.
* sn-Glycerol 3-phosphate <=> Glycerone phosphate. sn-Glycerol 3-phosphate + NADP+ <=> Glycerone phosphate + NADPH + H+ (R00844, EC 1.1.1.94). Catalysed by glycerol-3-phosphate dehydrogenase (NAD(P)+): Marpi_0846.
* sn-Glycerol 3-phosphate <=> Glycerone phosphate. sn-Glycerol 3-phosphate + FAD <=> Glycerone phosphate + FADH2 (R00848, EC 1.1.5.3). Catalysed by glycerol-3-phosphate dehydrogenase: Marpi_1327, Marpi_0711.
* sn-Glycerol 3-phosphate => CDP-glycerol. CTP + sn-Glycerol 3-phosphate <=> Diphosphate + CDP-glycerol (R00856, EC 2.7.7.39). Catalysed by glycerol-3-phosphate cytidylyltransferase: Marpi_1038.
* sn-Glycerol 3-phosphate => 1-Acyl-sn-glycerol 3-phosphate. Acyl phosphate + sn-Glycerol 3-phosphate <=> 1-Acyl-sn-glycerol 3-phosphate + Orthophosphate (R12241, EC 2.3.1.275). Catalysed by acyl phosphate:glycerol-3-phosphate acyltransferase: Marpi_0663.
* sn-Glycero-3-phosphoethanolamine => Ethanolamine + sn-Glycerol 3-phosphate. sn-Glycero-3-phosphoethanolamine + H2O <=> Ethanolamine + sn-Glycerol 3-phosphate (R01470, EC 3.1.4.46). Catalysed by glycerophosphoryl diester phosphodiesterase: Marpi_0008.
* CDP-diacylglycerol => Phosphatidylglycerophosphate. CDP-diacylglycerol + sn-Glycerol 3-phosphate <=> CMP + Phosphatidylglycerophosphate (R01801, EC 2.7.8.5). Catalysed by CDP-diacylglycerol---glycerol-3-phosphate 3-phosphatidyltransferase: Marpi_1367.

Other genes on the map:
* Marpi_0097: lysophospholipase [K01048; EC 3.1.1.5]
